AGORA2 Bacteroides uniformis ERR2221261: Tyrosine metabolism
Organism: Bacteroides uniformis ERR2221261
5 reactions and 7 genes.

1. phenylacetate-CoA ligase (hydroxyphenylacetate) (PACCOAL2r), EC 6.2.1.-
   4-hydroxyphenylacetate + ATP + Coenzyme A <-> AMP + 4-Hydroxyphenylacetyl-CoA + Diphosphate  (cytosol)

2. indolepyruvate ferredoxin oxidoreductase (hydroxyphenylpyvurate) (IOR3), EC 1.2.7.8
   3-(4-hydroxyphenyl)pyruvate + Coenzyme A + Oxidized ferredoxin + proton <-> Carbon dioxide + Reduced ferredoxin + 4-Hydroxyphenylacetyl-CoA  (cytosol)

3. prephenate dehydrogenase (PPND), EC 1.3.1.12
   Nicotinamide adenine dinucleotide + Prephenate -> 3-(4-hydroxyphenyl)pyruvate + Carbon dioxide + Nicotinamide adenine dinucleotide - reduced  (cytosol)
   Genes: ERR2221261.contigs.RAST.CDS.2330

4. Tyrosine Transaminase (TYRTA), EC 2.6.1.1, 2.6.1.5, 2.6.1.57, 2.6.1.9
   2-Oxoglutarate + L-tyrosine <-> 3-(4-hydroxyphenyl)pyruvate + L-glutamate  (cytosol)
   Genes: (ERR2221261.contigs.RAST.CDS.4224 or ERR2221261.contigs.RAST.CDS.1865 or ERR2221261.contigs.RAST.CDS.2332 or ERR2221261.contigs.RAST.CDS.172) or ERR2221261.contigs.RAST.CDS.2332 or (ERR2221261.contigs.RAST.CDS.3526 and ERR2221261.contigs.RAST.CDS.2537)

5. PrephenateNADP+ oxidoreductase(decarboxylating) (PPND2), EC 1.3.1.13
   Nicotinamide adenine dinucleotide phosphate + Prephenate -> 3-(4-hydroxyphenyl)pyruvate + Carbon dioxide + Nicotinamide adenine dinucleotide phosphate - reduced  (cytosol)
   Genes: ERR2221261.contigs.RAST.CDS.2330